Heme O biosynthesis in Gluconobacter wancherniae NBRC 103581

Class: Porphyrin-containing compound metabolism. Proteins placed by automatic annotation (unreviewed entries).

Sub-pathway: heme O from protoheme
Step 1 of 1: heme o synthase (EC 2.5.1.141). Genes: ctaB (GWA01_05120, A0A511AYR0)
  heme b + (2E,6E)-farnesyl diphosphate + H2O = Fe(II)-heme o + diphosphate [RHEA:28070]
